Transport in Veillonella nakazawae
Subsystem of 2682456.3 (emmamglass/ProbioticsAndWomensHealth), a genome-scale metabolic model of Veillonella nakazawae. It holds 43 reactions.
The model file names no subsystems; reactions are grouped by the subsystem or pathway that their identifiers have in BiGG, VMH, KEGG or MetaCyc, so a group may be only a fragment of its pathway.

reaction | equation | compartment | EC | gene rule | PMID
Nicotinamide Transport | Nicotinamide [extracellular] <=> Nicotinamide [cytosol] | several | - | - | -
Tetrathionate Reductase | Tetrathionate [extracellular] + methymenaquinol 7 [extracellular] <=> methylmenaquinone 7 [cytosol] + 2 H2S2O3 [cytosol] | several | - | - | -
Sulfite Reductase (methylmenaquinone) | Sulfite [extracellular] + 3 methymenaquinol 7 [extracellular] <=> 3 H2O [cytosol] + H2S [cytosol] + 3 methylmenaquinone 7 [cytosol] | several | - | - | -
Riboflavin permease | Riboflavin [extracellular] <=> Riboflavin [cytosol] | several | - | - | -
guanosine transport via diffusion (extracellular to periplasm) | Guanosine [extracellular] <=> Guanosine [cytosol] | several | - | - | -
Nonpolar-Amino-Acid-Transporting Atpase | L-Valine [extracellular] + H2O [extracellular] + ATP [cytosol] => ADP [cytosol] + Phosphate [cytosol] + H+ [cytosol] + L-Valine [cytosol] | several | 3.6.3.22 | - | -
Cotransport of L-leucine and H+ | 2 H+ [extracellular] + 2 L-Leucine [extracellular] <=> 2 H+ [cytosol] + 2 L-Leucine [cytosol] | several | - | - | -
Pyridoxine active transporter | Pyridoxol [extracellular] + H2O [cytosol] + ATP [cytosol] => ADP [cytosol] + Phosphate [cytosol] + H+ [cytosol] + Pyridoxol [cytosol] | several | - | - | -
Cotransport of L-histidine and H+ | 2 L-Histidine [extracellular] + 2 H+ [extracellular] <=> 2 L-Histidine [cytosol] + 2 H+ [cytosol] | several | - | - | -
TRANS-RXN0-240.cp | BIOT [extracellular] <=> BIOT [cytosol] | several | - | - | -
Nonpolar-Amino-Acid-Transporting Atpase | L-Tryptophan [extracellular] + H2O [extracellular] + ATP [cytosol] => ADP [cytosol] + Phosphate [cytosol] + L-Tryptophan [cytosol] + H+ [cytosol] | several | 3.6.3.22 | - | -
Thiamine transport via diffusion (extracellular to periplasm) | Thiamin [extracellular] <=> Thiamin [cytosol] | several | - | - | -
Cotransport of L-phenylalanine and H+ | 2 L-Phenylalanine [extracellular] + 2 H+ [extracellular] <=> 2 L-Phenylalanine [cytosol] + 2 H+ [cytosol] | several | - | - | -
JM_Cre_733 | Oxaloacetate [extracellular] + H+ [extracellular] + Citrate [extracellular] <=> Oxaloacetate [cytosol] + H+ [cytosol] + Citrate [cytosol] | several | - | - | -
Oxaloacetate Decarboxylase (na pump) | Oxaloacetate [extracellular] + H+ [extracellular] + 2 Na+ [extracellular] <=> CO2 [cytosol] + Pyruvate [cytosol] + 2 Na+ [cytosol] | several | - | - | -
D-fructose transport via PEP:Pyr PTS (periplasm) | D-Fructose [extracellular] + Phosphoenolpyruvate [cytosol] => Pyruvate [cytosol] + D-fructose-1-phosphate [cytosol] | several | - | - | -
Cotransport of L-methionine and H+ | 2 L-Methionine [extracellular] + 2 H+ [extracellular] <=> 2 L-Methionine [cytosol] + 2 H+ [cytosol] | several | - | - | -
Choline Transport Via Abc System | Choline [extracellular] + H2O [extracellular] + ATP [cytosol] => ADP [cytosol] + Phosphate [cytosol] + H+ [cytosol] + Choline [cytosol] | several | - | - | -
sulfate transport exchange via proton symport | Sulfite [extracellular] + H+ [extracellular] <=> H+ [cytosol] + Sulfite [cytosol] | several | - | - | -
Trans-Rxnavi-26458.Ce.Brachyexp.Deoxycytidine_Deoxycytidine | Deoxycytidine [extracellular] <=> Deoxycytidine [cytosol] | several | - | - | -
Light_rxn_2 | 3 ADP [cytosol] + 3 Phosphate [extracellular] + 14 H+ [extracellular] <=> 3 H2O [cytosol] + 3 ATP [cytosol] + 11 H+ [cytosol] | several | - | - | -
Pantothenate transport via diffusion (extracellular to periplasm) | PAN [extracellular] <=> PAN [cytosol] | several | - | - | -
Mg2+-Importing Atpase | H2O [extracellular] + ATP [cytosol] + Mg [extracellular] => ADP [cytosol] + Phosphate [cytosol] + H+ [cytosol] + Mg [cytosol] | several | 3.6.3.2, 7.2.2.m | - | -
Light_rxn_1 | 2 NADPH [cytosol] + O2 [cytosol] + 14 H+ [cytosol] => 2 H2O [extracellular] + 2 NADP [cytosol] + 12 H+ [extracellular] | several | - | - | -
calcium efflux  via ABC system | H2O [extracellular] + ATP [cytosol] + Ca2+ [extracellular] <=> ADP [cytosol] + Phosphate [cytosol] + Ca2+ [cytosol] + H+ [cytosol] | several | 3.6.3.-, 3.6.3.8, 7.2.2.h | - | -
TRANS-RXN-227.cm | Citrulline [extracellular] <=> Citrulline [cytosol] | several | - | - | -
Nonpolar-Amino-Acid-Transporting Atpase | L-Proline [extracellular] + H2O [extracellular] + ATP [cytosol] => ADP [cytosol] + Phosphate [cytosol] + H+ [cytosol] + L-Proline [cytosol] | several | 3.6.3.22 | - | -
Folate Transport (Plasma Membrane) | Folate [extracellular] <=> Folate [cytosol] | several | - | - | -
Chloride/Proton Antiport | 2 Cl- [extracellular] + H+ [extracellular] <=> H+ [cytosol] + 2 Cl- [cytosol] | several | - | - | -
Rxnbwi-115367.Ce | Co2+ [extracellular] + H2O [extracellular] + ATP [cytosol] <=> ADP [cytosol] + Phosphate [cytosol] + H+ [cytosol] + Co2+ [cytosol] | several | - | - | -
manganese transport in via permease (no H+) | Mn2+ [extracellular] <=> Mn2+ [cytosol] | several | - | - | -
Trans-Rxnbwi-115637.Ce.Maizeexp.Asn_Asn | H+ [extracellular] + L-Asparagine [extracellular] <=> H+ [cytosol] + L-Asparagine [cytosol] | several | - | - | -
Cotransport of L-serine and H+ | 2 L-Serine [extracellular] + 2 H+ [extracellular] <=> 2 L-Serine [cytosol] + 2 H+ [cytosol] | several | - | - | -
D-Glucose Transport Via Pep:Pyr Pts | D-Glucose [extracellular] + Phosphoenolpyruvate [cytosol] => Pyruvate [cytosol] + D-glucose-6-phosphate [cytosol] | several | - | - | -
Cotransport of L-alanine and H+ | 2 L-Alanine [extracellular] + 2 H+ [extracellular] <=> 2 L-Alanine [cytosol] + 2 H+ [cytosol] | several | - | - | -
sodium independent glutamine/arginine exchange | L-Arginine [extracellular] + L-Glutamine [extracellular] <=> L-Arginine [cytosol] + L-Glutamine [cytosol] | several | - | - | -
Trans-Rxnbwi-115637.Ce.Maizeexp.Ile_Ile | H+ [extracellular] + L-Isoleucine [extracellular] <=> H+ [cytosol] + L-Isoleucine [cytosol] | several | - | - | -
Trans-Rxnbwi-115637.Ce.Maizeexp.Tyr_Tyr | L-Tyrosine [extracellular] + H+ [extracellular] <=> H+ [cytosol] + L-Tyrosine [cytosol] | several | 2.A.3.1.- | - | -
L-threonine transport via diffusion (extracellular to periplasm) | L-Threonine [extracellular] <=> L-Threonine [cytosol] | several | - | - | -
aspartate-glutamate peroxisomal shuttle | L-Glutamate [extracellular] + L-Aspartate [extracellular] <=> L-Glutamate [cytosol] + L-Aspartate [cytosol] | several | - | - | -
Cotransport of L-glycine and H+ | 2 Glycine [extracellular] + 2 H+ [extracellular] <=> 2 Glycine [cytosol] + 2 H+ [cytosol] | several | - | - | -
Cotransport of L-cysteine and H+ | 2 H+ [extracellular] + 2 L-Cysteine [extracellular] <=> 2 H+ [cytosol] + 2 L-Cysteine [cytosol] | several | - | - | -
L-Lysine Transport Out Via Proton Antiport Reversible | L-Lysine [extracellular] + H+ [extracellular] <=> L-Lysine [cytosol] + H+ [cytosol] | several | - | - | -